Starch and sucrose metabolism - Burkholderia mallei NCTC 10247
KEGG pathway bmaz00500
Organism: Burkholderia mallei NCTC 10247 (Prokaryotes > Bacteria > Betaproteobacteria > Burkholderia)
The steps and any description are KEGG's general ones. This genome's genes are matched to them by orthology.
Class: Metabolism > Carbohydrate metabolism

[Trehalose biosynthesis, D-glucose-1P => trehalose (module M00565, partly present)]
1) D-Glucose 1-phosphate => ADP-glucose. Reaction R00948. No gene is listed for this step.
2) ADP-glucose => Amylose. Reaction R02421. No gene is listed for this step.
3) Amylose <=> Starch (R02110, EC 2.4.1.18). Catalysed by 1,4-alpha-glucan branching enzyme: glgB (BM44_2415).
4) Starch => Maltodextrin. Starch + n H2O <=> (n+1) Maltodextrin (R11261, EC 3.2.1.68). Catalysed by isoamylase: glgX (BM44_2416).
5) Maltodextrin <=> 1-alpha-D-[(1->4)-alpha-D-Glucosyl](n-1)-alpha-D-glucopyranoside (R01824, EC 5.4.99.15). Catalysed by (1->4)-alpha-D-glucan 1-alpha-D-glucosylmutase: treY (BM44_2419).
6) 1-alpha-D-[(1->4)-alpha-D-Glucosyl](n-1)-alpha-D-glucopyranoside => alpha,alpha-Trehalose. 1-alpha-D-[(1->4)-alpha-D-Glucosyl](n-1)-alpha-D-glucopyranoside + H2O <=> alpha,alpha-Trehalose + Maltodextrin (R11256, EC 3.2.1.141). Catalysed by maltooligosyltrehalose trehalohydrolase: treZ (BM44_2417).

[Further reactions]
D-Glucose 1-phosphate => UDP-glucose. UTP + D-Glucose 1-phosphate <=> Diphosphate + UDP-glucose (R00289, EC 2.7.7.9). Catalysed by UTP--glucose-1-phosphate uridylyltransferase: galU (BM44_2323), galU (BM44_3215).
Starch => D-Glucose 1-phosphate. Starch + Orthophosphate <=> Amylose + D-Glucose 1-phosphate (R02111, EC 2.4.1.1). Catalysed by 4-alpha-glucanotransferase: malQ (BM44_2418).
D-Glucose 1-phosphate <=> D-Glucose 6-phosphate (R08639, EC 5.4.2.2). Catalysed by phosphomannomutase / phosphoglucomutase: BM44_1163.
D-Glucose => D-Glucose 6-phosphate. ATP + D-Glucose <=> ADP + D-Glucose 6-phosphate (R00299, EC 2.7.1.2). Catalysed by glucokinase: glk (BM44_1218).
alpha,alpha-Trehalose => D-Glucose. alpha,alpha-Trehalose + H2O <=> 2 D-Glucose (R00010, EC 3.2.1.28). Catalysed by alpha,alpha-trehalase: BM44_4583.
D-Glucose 6-phosphate <=> D-Fructose 6-phosphate (R00771, EC 5.3.1.9). Catalysed by glucose-6-phosphate isomerase: BM44_1893.
UDP-glucose + D-Glucose 6-phosphate => alpha,alpha'-Trehalose 6-phosphate. UDP-glucose + alpha-D-Glucose 6-phosphate <=> UDP + alpha,alpha'-Trehalose 6-phosphate (R02737, EC 2.4.1.15). Catalysed by trehalose 6-phosphate synthase: otsA (BM44_1431), otsA (BM44_1601).
alpha,alpha'-Trehalose 6-phosphate => alpha,alpha-Trehalose. alpha,alpha'-Trehalose 6-phosphate + H2O <=> alpha,alpha-Trehalose + Orthophosphate (R02778, EC 3.1.3.12). Catalysed by trehalose 6-phosphate phosphatase: otsB (BM44_1430).
alpha-Maltose 1-phosphate => Amylose. alpha-Maltose 1-phosphate + Amylose(n) <=> Orthophosphate + Amylose(n+2) (R09994, EC 2.4.99.16). Catalysed by starch synthase (maltosyl-transferring): BM44_2412.
Cellobiose => D-Glucose. Cellobiose + H2O <=> 2 D-Glucose (R00306, EC 3.2.1.21). Catalysed by beta-glucosidase: BM44_3186, BM44_3187.
Cellodextrin => Cellobiose + D-Glucose. Cellodextrin + (n-2) H2O <=> (n-2) D-Glucose + Cellobiose (R02887, EC 3.2.1.21). Catalysed by beta-glucosidase: BM44_3186, BM44_3187.
Starch <=> Dextrin + Maltose (R02112, EC 3.2.1.1). Catalysed by maltose alpha-D-glucosyltransferase / alpha-amylase: treS (BM44_2413).
Maltose <=> alpha,alpha-Trehalose (R01557, EC 5.4.99.16). Catalysed by maltose alpha-D-glucosyltransferase / alpha-amylase: treS.
Maltose => D-Glucose + Amylose. Amylose + n D-Glucose <=> n Maltose (R05196, EC 2.4.1.25). Catalysed by 4-alpha-glucanotransferase: malQ.
Maltodextrin => Maltose. Maltodextrin + H2O <=> Maltose (R11262, EC 3.2.1.1). Catalysed by maltose alpha-D-glucosyltransferase / alpha-amylase: treS.
D-Fructose => D-Fructose 6-phosphate. ATP + D-Fructose <=> ADP + D-Fructose 6-phosphate (R00760, EC 2.7.1.4). Catalysed by fructokinase: BM44_2897, BM44_999.
Sucrose => Levan + D-Glucose. D-Glucose + Levan <=> Sucrose + Levan (R05140, EC 2.4.1.10). Catalysed by levansucrase: lsdA (BM44_4010).
UDP-glucose => Cellulose. UDP-glucose + Cellulose <=> UDP + Cellulose (R02889, EC 2.4.1.12). Catalysed by cellulose synthase (UDP-forming): bcsA (BM44_5041).
beta-D-Glucoside => D-Glucose. beta-D-Glucoside + H2O <=> D-Glucose + ROH (R03527, EC 3.2.1.21). Catalysed by beta-glucosidase: BM44_3186, BM44_3187.
